# Two-component system - Leucobacter rhizosphaerae
KEGG pathway lrp02020
Organism: Leucobacter rhizosphaerae (Prokaryotes > Bacteria > Actinomycetota > Leucobacter)
Projected from a reference pathway through KEGG orthologs, so not all of it need apply to this organism.
Class: Environmental Information Processing > Signal transduction

Two-component signal transduction systems enable bacteria to sense, respond, and adapt to changes in their environment or in their intracellular state. Each two-component system consists of a sensor protein-histidine kinase (HK) and a response regulator (RR). In the prototypical two-component pathway, the sensor HK phosphorylates its own conserved His residue in response to a signal(s) in the environment. Subsequently, the phosphoryl group of HK is transferred onto a specific Asp residue on the RR. The activated RR can then effect changes in cellular physiology, often by regulating gene expression. Two-component pathways thus often enable cells to sense and respond to stimuli by inducing changes in transcription.

## Interactions and regulation (reference wiring, genes placed by orthology)
* Orthophosphate is linked to MUN76_06825 [senX3] (relation type not given).
* MUN76_06825 [senX3] activates MUN76_06830 [regX3] by phosphorylation.
* MUN76_06830 [regX3] induces expression of MUN76_13280 [pstS] and MUN76_06825 [senX3].
* Potassium cation activates MUN76_06470 [kdpD].
* MUN76_06470 [kdpD] activates MUN76_06475 [kdpE] by phosphorylation.
* MUN76_06475 [kdpE] induces expression of kdpA, kdpB and kdpC.
* mtrB activates mtrA by phosphorylation.
* mtrA induces expression of dnaA.
* MUN76_01680 [vanSAc] activates MUN76_01675 [vanRAc] by phosphorylation.
* MUN76_01675 [vanRAc] induces expression of MUN76_04295 [vanX], MUN76_14520 [vanJ] and MUN76_01670 [vanY]/MUN76_14400 [vanY].

## Genes
* MUN76_06825: ATP-binding protein [K07768; EC 2.7.13.3]
* MUN76_06830: response regulator transcription factor [K07776]
* MUN76_13280: phosphate ABC transporter substrate-binding protein PstS [K02040]
* MUN76_06470: DUF4118 domain-containing protein [K07646; EC 2.7.13.3]
* MUN76_06475: response regulator transcription factor [K07667]
* kdpA (MUN76_06455): potassium-transporting ATPase subunit KdpA [K01546]
* kdpB (MUN76_06460): potassium-transporting ATPase subunit KdpB [K01547; EC 7.2.2.6]
* kdpC (MUN76_06465): potassium-transporting ATPase subunit KdpC [K01548]
* MUN76_08615: tripartite tricarboxylate transporter permease [K07793]
* MUN76_08620: tripartite tricarboxylate transporter TctB family protein [K07794]
* MUN76_08625: tripartite tricarboxylate transporter substrate binding protein [K07795]
* MUN76_03005: COX15/CtaA family protein [K02259; EC 1.17.99.9]
* mtrB (MUN76_12985): MtrAB system histidine kinase MtrB [K07654; EC 2.7.13.3]
* mtrA (MUN76_12980): MtrAB system response regulator MtrA [K07670]
* dnaA (MUN76_09865): chromosomal replication initiator protein DnaA [K02313]
* MUN76_01680: HAMP domain-containing histidine kinase [K18351; EC 2.7.13.3]
* MUN76_01675: response regulator transcription factor [K18352]
* MUN76_04295: M15 family metallopeptidase [K08641; EC 3.4.13.22]
* MUN76_01670: M15 family metallopeptidase [K07260; EC 3.4.17.14]
* MUN76_14400: M15 family metallopeptidase [K07260; EC 3.4.17.14]
* MUN76_14520: endonuclease/exonuclease/phosphatase family protein [K18353]
* MUN76_11440: CoA ester lyase [K01644; EC 4.1.3.34]
* MUN76_07350: anaerobic C4-dicarboxylate transporter family protein [K07792]
* MUN76_08475: NADP-dependent malic enzyme [K00027; EC 1.1.1.38]
* MUN76_12080: response regulator transcription factor [K07693]
* tadA (MUN76_06965): Flp pilus assembly complex ATPase component TadA [K02283; EC 7.4.2.8]
* MUN76_06960: type II secretion system F family protein [K12510]
* glnA (MUN76_02570): type I glutamate--ammonia ligase [K01915; EC 6.3.1.2]
* glnA (MUN76_02580): type I glutamate--ammonia ligase [K01915; EC 6.3.1.2]
* MUN76_04870: glutamine synthetase [K01915; EC 6.3.1.2]
* MUN76_06360: glutamine synthetase family protein [K01915; EC 6.3.1.2]
* MUN76_11490: glutamine synthetase family protein [K01915; EC 6.3.1.2]
* MUN76_14445: glutamine synthetase family protein [K01915; EC 6.3.1.2]
* MUN76_08480: acetyl-CoA C-acyltransferase [K00626; EC 2.3.1.9]
* MUN76_12320: acetyl-CoA C-acetyltransferase [K00626; EC 2.3.1.9]
* dctP (MUN76_14895): TRAP transporter substrate-binding protein DctP [K11688]
* MUN76_14885: TRAP transporter small permease [K11689]
* MUN76_14890: TRAP transporter large permease [K11690]
* glsA (MUN76_05695): glutaminase A [K01425; EC 3.5.1.2]
* MUN76_01940: cytochrome ubiquinol oxidase subunit I [K00425; EC 7.1.1.7]
* cydB (MUN76_01945): cytochrome d ubiquinol oxidase subunit II [K00426; EC 7.1.1.7]
